Organism: Terribacillus halophilus. Proteins placed by automatic annotation (unreviewed entries).

Sub-pathway: 2-dehydro-3-deoxy-D-gluconate from pectin
Step 4 of 5: 5-dehydro-4-deoxy-D-glucuronate isomerase (EC 5.3.1.17). Genes: kduI (SAMN05421663_102365, A0A1G6LF56)
  5-dehydro-4-deoxy-D-glucuronate = 3-deoxy-D-glycero-2,5-hexodiulosonate [RHEA:23896]

Pathway: pectin degradation (glycan metabolism) in Terribacillus halophilus.
